# Nlgn2
Organism: Rattus norvegicus (translated from human by orthology)
Identifier: Q62888
Protein name: Neuroligin-2

Regulation collected from pathway and interaction resources:
Nrxn1 activates Nlgn2 [CellChatDB, CellPhoneDB, HPRD, Ramilowski2015, SIGNOR, Wang; PMID 8576240, 22626542, 22626543]
Nrxn2 activates Nlgn2 [CellChatDB, CellPhoneDB, Ramilowski2015, SIGNOR, Wang; PMID 22626544, 22626545]
Gphn activates Nlgn2 [SIGNOR; PMID 25882190]
Signalling regulators without a cited paper, each acts on Nlgn2: Nrxn3 [Ramilowski2015]